Peptidoglycan recycling in Alteromonas hispanica

Class: Cell wall biogenesis. Proteins placed by automatic annotation (unreviewed entries).

Member: anhydro-N-acetylmuramic acid kinase (EC 2.7.1.170). Genes: anmK (GTW09_13735, A0A6L9MWW9)
  1,6-anhydro-N-acetyl-beta-muramate + ATP + H2O = N-acetyl-D-muramate 6-phosphate + ADP + H(+) [RHEA:24952]
Member: N-acetylmuramic acid 6-phosphate etherase (EC 4.2.1.126). Genes: murQ (GTW09_15545, A0A6L9MXP4)
  N-acetyl-D-muramate 6-phosphate + H2O = N-acetyl-D-glucosamine 6-phosphate + (R)-lactate [RHEA:26410]
Member: UDP-N-acetylmuramate L-alanyl-gamma-D-glutamyl-meso-2,6-diaminoheptanedioate ligase (EC 6.3.2.45). Genes: mpl (GTW09_10890, A0A6L9MUV4)
  UDP-N-acetyl-alpha-D-muramate + L-alanyl-gamma-D-glutamyl-meso-2,6-diaminopimelate + ATP = UDP-N-acetyl-alpha-D-muramoyl-L-alanyl-gamma-D-glutamyl-meso-2,6-diaminopimelate + ADP + phosphate + H(+) [RHEA:29563]
Other members. Genes: nagZ (GTW09_02040, A0A6L9MR28)
